Lipoate biosynthesis in Staphylococcus aureus sub aureus N315

Genome GCF_000009645.1 (Bacilli); 2 of 3 orthologous groups present.

- LipA, Lipoate synthase (COG0320; EC 2.8.1.8): SA_RS04485 (WP_000201875.1, 305 aa)
- LplA, Lipoate-protein ligase A (COG0095; EC 6.3.1.20): SA_RS01820 (WP_000280799.1, 340 aa), SA_RS03160 (WP_000362356.1, 278 aa), SA_RS05005 (WP_000668818.1, 328 aa), SA_RS07715 (WP_000141109.1, 276 aa)
Not found in this genome: LipB (COG0321)
